Tetrahydrofolylpolyglutamate biosynthesis in Chlamydomonas eustigma

Class: Cofactor biosynthesis. Proteins placed by automatic annotation (unreviewed entries).

Member: tetrahydrofolate synthase (EC 6.3.2.17). Genes: CEUSTIGMA_g3652.t1 (A0A250WZE3)
  (6S)-5,6,7,8-tetrahydrofolyl-(gamma-L-Glu)(n) + L-glutamate + ATP = (6S)-5,6,7,8-tetrahydrofolyl-(gamma-L-Glu)(n+1) + ADP + phosphate + H(+) [RHEA:10580]
